L-proline biosynthesis in Helicobacter pylori G27

Class: Amino-acid biosynthesis. Proteins placed by automatic annotation (unreviewed entries).

Sub-pathway: L-proline from L-glutamate 5-semialdehyde
Step 1 of 1: pyrroline-5-carboxylate reductase (EC 1.5.1.2). Genes: proC (HPG27_1102, B5Z8F3)
  L-proline + NAD(+) = (S)-1-pyrroline-5-carboxylate + NADH + 2 H(+) [RHEA:14105]
  L-proline + NADP(+) = (S)-1-pyrroline-5-carboxylate + NADPH + 2 H(+) [RHEA:14109]
